Biosynthesis of various antibiotics - Streptomyces pratensis
KEGG pathway sfa00998
Organism: Streptomyces pratensis (Prokaryotes > Bacteria > Actinomycetota > Streptomyces)
Genes are placed on KEGG's reference pathway by orthology. The organism may not use every step.
Class: Metabolism > Biosynthesis of other secondary metabolites

## Reactions
* Anthraniloyl-CoA => 2-Methylquinolin-4-ol. Anthraniloyl-CoA + 2 Malonyl-CoA <=> 2-Methylquinolin-4-ol + 3 CO2 + 3 CoA (R12049, EC 2.3.1.-). Catalysed by acyl carrier protein: Sfla_0104, Sfla_4428, Sfla_1081.
* O-Phospho-L-serine => N-[(2S)-2-Amino-2-carboxyethyl]-L-glutamate. O-Phospho-L-serine + L-Glutamate <=> N-[(2S)-2-Amino-2-carboxyethyl]-L-glutamate + Orthophosphate (R11705, EC 2.5.1.140). Catalysed by N-(2-amino-2-carboxyethyl)-L-glutamate synthase: Sfla_0079.
